Organism: Dyadobacter jiangsuensis. Proteins placed by automatic annotation (unreviewed entries).

Sub-pathway: 4-methyl-5-(2-phosphoethyl)-thiazole from 5-(2-hydroxyethyl)-4-methylthiazole
Step 1 of 1: hydroxyethylthiazole kinase (EC 2.7.1.50). Genes: thiM (CLV60_106368, A0A2P8G4E5)
  5-(2-hydroxyethyl)-4-methylthiazole + ATP = 4-methyl-5-(2-phosphooxyethyl)-thiazole + ADP + H(+) [RHEA:24212]

Sub-pathway: thiamine phosphate from 4-amino-2-methyl-5-diphosphomethylpyrimidine and 4-methyl-5-(2-phosphoethyl)-thiazole
Step 1 of 1: thiamine phosphate synthase (EC 2.5.1.3). Genes: thiE (CLV60_115159, A0A2P8FQG2), thiE (CLV60_106367, A0A2P8G455)
  4-methyl-5-(2-phosphooxyethyl)-thiazole + 4-amino-2-methyl-5-(diphosphooxymethyl)pyrimidine + H(+) = thiamine phosphate + diphosphate [RHEA:22328]
  2-[(2R,5Z)-2-carboxy-4-methylthiazol-5(2H)-ylidene]ethyl phosphate + 4-amino-2-methyl-5-(diphosphooxymethyl)pyrimidine + 2 H(+) = thiamine phosphate + CO2 + diphosphate [RHEA:47844]
  2-(2-carboxy-4-methylthiazol-5-yl)ethyl phosphate + 4-amino-2-methyl-5-(diphosphooxymethyl)pyrimidine + 2 H(+) = thiamine phosphate + CO2 + diphosphate [RHEA:47848]

Sub-pathway: thiamine diphosphate from thiamine phosphate
Step 1 of 1: thiamine-phosphate kinase (EC 2.7.4.16). Genes: thiL (CLV60_105248, A0A2P8G629), thiL (CLV60_10187, A0A2P8GID6)
  thiamine phosphate + ATP = thiamine diphosphate + ADP [RHEA:15913]

Not placed at a step:
Member: phosphomethylpyrimidine synthase (EC 4.1.99.17). Genes: thiC (CLV60_115158, A0A2P8FQG1)
  5-amino-1-(5-phospho-beta-D-ribosyl)imidazole + S-adenosyl-L-methionine = 4-amino-2-methyl-5-(phosphooxymethyl)pyrimidine + CO + 5'-deoxyadenosine + formate + L-methionine + 3 H(+) [RHEA:24840]
Member: thiazole synthase (EC 2.8.1.10). Genes: thiG (CLV60_115160, A0A2P8FQJ0)
  [ThiS sulfur-carrier protein]-C-terminal-Gly-aminoethanethioate + 2-iminoacetate + 1-deoxy-D-xylulose 5-phosphate = [ThiS sulfur-carrier protein]-C-terminal Gly-Gly + 2-[(2R,5Z)-2-carboxy-4-methylthiazol-5(2H)-ylidene]ethyl phosphate + 2 H2O + H(+) [RHEA:26297]
Member: aminopyrimidine aminohydrolase (EC 3.5.99.2). Genes: CLV60_106365 (A0A2P8G460)
  4-amino-5-aminomethyl-2-methylpyrimidine + H2O = 4-amino-5-hydroxymethyl-2-methylpyrimidine + NH4(+) [RHEA:31799]
  thiamine + H2O = 5-(2-hydroxyethyl)-4-methylthiazole + 4-amino-5-hydroxymethyl-2-methylpyrimidine + H(+) [RHEA:17509]

Pathway: thiamine diphosphate biosynthesis (cofactor biosynthesis) in Dyadobacter jiangsuensis.
